UDP-alpha-D-glucuronate biosynthesis in Pseudoduganella aquatica

Class: Nucleotide-sugar biosynthesis. Proteins placed by automatic annotation (unreviewed entries).

Sub-pathway: UDP-alpha-D-glucuronate from UDP-alpha-D-glucose
Step 1 of 1: UDP-glucose 6-dehydrogenase (EC 1.1.1.22). Genes: GTP77_25985 (A0A7X4HGW5), GTP77_25550 (A0A7X4KQ93)
  UDP-alpha-D-glucose + 2 NAD(+) + H2O = UDP-alpha-D-glucuronate + 2 NADH + 3 H(+) [RHEA:23596]
